Pathway: Mycolic acid biosynthesis - Ectopseudomonas hydrolytica
KEGG pathway phf00074
Organism: Ectopseudomonas hydrolytica (Prokaryotes > Bacteria > other Gammaproteobacteria > Ectopseudomonas)
Genes are placed on KEGG's reference pathway by orthology. The organism may not use every step.
Only part of this genome's gene assignments is listed here.
Class: Metabolism > Lipid metabolism

[Reactions]
* Malonyl-CoA + Acyl-carrier protein => Malonyl-[acyl-carrier protein]. Malonyl-CoA + Acyl-carrier protein <=> CoA + Malonyl-[acyl-carrier protein] (R01626, EC 2.3.1.39). Catalysed by [acyl-carrier-protein] S-malonyltransferase: fabD (NLY38_17010).
